Protein biosynthesis > mRNA quality control > NGD No-Go Decay
Panicum hallii, MapMan bin assignment (PLAZA 5.0)

Identifier: 17.3.3
Parent bin: Protein biosynthesis > mRNA quality control
Child terms with annotated genes: Protein biosynthesis > mRNA quality control > NGD No-Go Decay > DOM34-HBS1 aberrant mRNA detection complex (3); Protein biosynthesis > mRNA quality control > NGD No-Go Decay > Ribosome-associated Quality Control (RQC) complex (3); Protein biosynthesis > mRNA quality control > NGD No-Go Decay > peptidyl-tRNA hydrolase (VMS1) (1)

Protein biosynthesis > mRNA quality control > NGD No-Go Decay > DOM34-HBS1 aberrant mRNA detection complex (3):
Pahal.7G324100, Pahal.9G196600, Pahal.7G338600

Protein biosynthesis > mRNA quality control > NGD No-Go Decay > Ribosome-associated Quality Control (RQC) complex (3):
- Pahal.2G330500
- Pahal.3G021400
- Pahal.3G462900

Protein biosynthesis > mRNA quality control > NGD No-Go Decay > peptidyl-tRNA hydrolase (VMS1) (1):
Pahal.7G261800
